One subsystem of Path2Models BMID000000141917, a genome-scale metabolic model of Thermoanaerobacter sp. (strain X514): 1 reaction and 1 gene.
The model assigns no subsystems; reactions are grouped by the KEGG pathway of their KEGG reaction, so a group may be only a fragment of its pathway. Arrows are two-way because the pipeline did not curate directions.

1. Palmitoyl-CoA hydrolase, EC 3.1.2.2, 3.1.2.22
   H2O + palmitoyl-CoA <=> H(+) + palmitate + CoA  (intracellular)
   Genes: Teth514_1062
   KEGG R01274

Subsystem: Fatty acid elongation